# Cell cycle organisation > mitosis and meiosis > chromatin condensation > condensin II complex

Organism: Lactuca sativa
Source: MapMan bin assignment (PLAZA 5.0)

Cell cycle organisation > mitosis and meiosis > chromatin condensation > condensin II complex > component CAP-D2B (1):
- Lsat_1_v5_gn_6_95741

Cell cycle organisation > mitosis and meiosis > chromatin condensation > condensin II complex > component CAP-G2 (1):
- Lsat_1_v5_gn_4_160781

Cell cycle organisation > mitosis and meiosis > chromatin condensation > condensin II complex > component CAP-H2 (1):
- Lsat_1_v5_gn_3_21680

Identifier: 13.3.1.3
Parent bin: Cell cycle organisation > mitosis and meiosis > chromatin condensation
Child terms with annotated genes: Cell cycle organisation > mitosis and meiosis > chromatin condensation > condensin II complex > component CAP-D2B (1); Cell cycle organisation > mitosis and meiosis > chromatin condensation > condensin II complex > component CAP-G2 (1); Cell cycle organisation > mitosis and meiosis > chromatin condensation > condensin II complex > component CAP-H2 (1)
